Ubiquinone biosynthesis in Arcobacter nitrofigilis DSM 7299

Class: Cofactor biosynthesis. Proteins placed by automatic annotation (unreviewed entries).

Member: demethylmenaquinone methyltransferase (EC 2.1.1.163). Genes: menG (Arnit_0687, D5V2B9)
  a 2-demethylmenaquinol + S-adenosyl-L-methionine = a menaquinol + S-adenosyl-L-homocysteine + H(+) [RHEA:42640]
